Organism: Tuber magnatum. Proteins placed by automatic annotation (unreviewed entries).

Member: 2-methoxy-6-polyprenyl-1,4-benzoquinol methylase (EC 2.1.1.201). Genes: COQ5 (C7212DRAFT_325900, A0A317SNL1)
  a 2-methoxy-6-(all-trans-polyprenyl)benzene-1,4-diol + S-adenosyl-L-methionine = a 5-methoxy-2-methyl-3-(all-trans-polyprenyl)benzene-1,4-diol + S-adenosyl-L-homocysteine + H(+) [RHEA:28286]
Member: 3-demethylubiquinol 3-O-methyltransferase (EC 2.1.1.64); polyprenyldihydroxybenzoate methyltransferase (EC 2.1.1.114). Genes: COQ3 (C7212DRAFT_286135, A0A317SE66)
  a 3-demethylubiquinol + S-adenosyl-L-methionine = a ubiquinol + S-adenosyl-L-homocysteine + H(+) [RHEA:44380]
  a 3-demethylubiquinone + S-adenosyl-L-methionine = a ubiquinone + S-adenosyl-L-homocysteine [RHEA:81215]
  a 3,4-dihydroxy-5-(all-trans-polyprenyl)benzoate + S-adenosyl-L-methionine = a 4-hydroxy-3-methoxy-5-(all-trans-polyprenyl)benzoate + S-adenosyl-L-homocysteine + H(+) [RHEA:44452]
Member: 4-hydroxybenzoate polyprenyltransferase (EC 2.5.1.39). Genes: C7212DRAFT_361669 (A0A317SZJ8)
  an all-trans-polyprenyl diphosphate + 4-hydroxybenzoate = a 4-hydroxy-3-(all-trans-polyprenyl)benzoate + diphosphate [RHEA:44504]
Member: 3-demethoxyubiquinol 3-hydroxylase (EC 1.14.99.60). Genes: COQ7 (C7212DRAFT_351800, A0A317SSQ1)
  a 5-methoxy-2-methyl-3-(all-trans-polyprenyl)benzene-1,4-diol + AH2 + O2 = a 3-demethylubiquinol + A + H2O [RHEA:50908]
Member: 4-hydroxy-3-methoxy-5-polyprenylbenzoate decarboxylase (EC 4.1.1.130). Genes: COQ4 (C7212DRAFT_225701, A0A317SI69)
  a 4-hydroxy-3-methoxy-5-(all-trans-polyprenyl)benzoate + H(+) = a 2-methoxy-6-(all-trans-polyprenyl)phenol + CO2 [RHEA:81179]
Member: 2-methoxy-6-polyprenylphenol 4-hydroxylase (EC 1.14.15.46); 4-hydroxy-3-polyprenylbenzoate 5-hydroxylase (EC 1.14.15.45). Genes: COQ6 (C7212DRAFT_304734, A0A317SWT5)
  a 2-methoxy-6-(all-trans-polyprenyl)phenol + 2 reduced [2Fe-2S]-[ferredoxin] + O2 + 2 H(+) = a 2-methoxy-6-(all-trans-polyprenyl)benzene-1,4-diol + 2 oxidized [2Fe-2S]-[ferredoxin] + H2O [RHEA:81183]
  a 4-hydroxy-3-(all-trans-polyprenyl)benzoate + 2 reduced [2Fe-2S]-[ferredoxin] + O2 + 2 H(+) = a 3,4-dihydroxy-5-(all-trans-polyprenyl)benzoate + 2 oxidized [2Fe-2S]-[ferredoxin] + H2O [RHEA:81195]
Other members. Genes: C7212DRAFT_164419 (A0A317T1U5)

Pathway: ubiquinone biosynthesis (cofactor biosynthesis) in Tuber magnatum.
